One subsystem of EMBL GEMs Micromonospora coxensis DSM 45161, a genome-scale metabolic model of Micromonospora coxensis DSM 45161: 36 reactions and 25 genes.
The model file names no subsystems; reactions are grouped by the subsystem or pathway that their identifiers have in BiGG, VMH, KEGG or MetaCyc, so a group may be only a fragment of its pathway.

- Calcium [cytosol] + Sodium [periplasm] <=> Sodium [cytosol] + Calcium [periplasm]. Calcium / sodium antiporter (1:1), no gene assigned.
- ATP [cytosol] + Cu2+ [cytosol] + H2O [cytosol] => ADP [cytosol] + H+ [cytosol] + Phosphate [cytosol] + Cu2+ [periplasm]. Copper (Cu+2) ABC transporter (periplasm) (EC 3.6.3.4), encoded by WP_088978150.1.
- Enterochelin + UDPglucose => H+ + UDP + Enterobactin monoglycosylated in the cytosol. Glycosyl transferase, encoded by WP_088974824.1.
- UDPglucose + Enterobactin monoglycosylated => H+ + UDP + Salmochelin-S4 in the cytosol. Glycosyl transferase, encoded by WP_088974824.1.
- Reduced FMN + Methanesulfonate + O2 => Formaldehyde + FMN + H+ + H2O + Sulfite in the cytosol. FMNH2-dependent monooxygenase (methanesulfonate) (EC 1.14.14.5), encoded by WP_088976093.1 or WP_088979013.1.
- Enterochelin [periplasm] + H+ [periplasm] => H+ [cytosol] + Enterochelin [extracellular space]. Enterochelin transport (secretion periplasm), no gene assigned.
- ATP [cytosol] + H2O [cytosol] + Hg2+ [cytosol] => ADP [cytosol] + H+ [cytosol] + Phosphate [cytosol] + Hg2+ [periplasm]. Mercury (Hg+2) ABC transporter (periplasm), encoded by WP_088978150.1.
- Hg2+ [cytosol] + H+ [periplasm] => H+ [cytosol] + Hg2+ [periplasm]. Mercury (Hg+2) transport out via proton antiport (periplasm), encoded by WP_088979730.1.
- 2 H+ [cytosol] + Magnesium [periplasm] <=> Magnesium [cytosol] + 2 H+ [periplasm]. Magnesium (Mg+2) transport in/out via proton antiport (periplasm), no gene assigned.
- ATP [cytosol] + H2O [cytosol] + Magnesium [periplasm] => ADP [cytosol] + H+ [cytosol] + Magnesium [cytosol] + Phosphate [cytosol]. Magnesium (Mg+2) ABC transporter (ubtake, periplasm) (EC 3.6.3.2), encoded by WP_088978544.1 or WP_088979518.1.
- Sodium [cytosol] + 2 H+ [periplasm] => 2 H+ [cytosol] + Sodium [periplasm]. Sodium proton antiporter (H:NA is 2) (periplasm), encoded by WP_088974687.1.
- Sodium [cytosol] + H+ [periplasm] => H+ [cytosol] + Sodium [periplasm]. Sodium transport out via proton antiport (cytoplasm to periplasm), encoded by WP_088977474.1 or WP_088979100.1.
- Ammonium [periplasm] <=> Ammonium [cytosol]. Ammonia reversible transport (periplasm), spontaneous (no gene).
- O2 [periplasm] <=> O2 [cytosol]. O2 transport via diffusion (periplasm), spontaneous (no gene).
- H+ [periplasm] + Phosphate [periplasm] <=> H+ [cytosol] + Phosphate [cytosol]. Phosphate reversible transport via symport (periplasm), encoded by WP_088976305.1.
- H+ [periplasm] + Salmochelin-S4 [periplasm] => H+ [cytosol] + Salmochelin-S4 [extracellular space]. Salmochelin S4 transport secretion periplasm, no gene assigned.
- H+ [periplasm] + Sulfate [periplasm] => H+ [cytosol] + Sulfate [cytosol]. Sulfate transport in via proton symport (periplasm to cytoplasm), encoded by WP_088979591.1.
- ATP [cytosol] + Cadmium [cytosol] + H2O [cytosol] => ADP [cytosol] + H+ [cytosol] + Phosphate [cytosol] + Cadmium [periplasm]. Cadmium (Cd+2) ABC transporter (periplasm) (EC 3.6.3.46), encoded by WP_088978150.1.
- Cadmium [periplasm] => Cadmium [cytosol]. Cadmium (+2) transport in via permease (no H+), no gene assigned.
- Cadmium [cytosol] + H+ [periplasm] => H+ [cytosol] + Cadmium [periplasm]. Cadmium (Cd+2) transport out via proton antiport (periplasm), encoded by WP_088979325.1 or WP_088979730.1.
- ATP [cytosol] + Co2+ [cytosol] + H2O [cytosol] => ADP [cytosol] + H+ [cytosol] + Phosphate [cytosol] + Co2+ [periplasm]. Cobalt (Co+2) ABC transporter (periplasm), encoded by WP_088978150.1.
- Co2+ [periplasm] => Co2+ [cytosol]. Cobalt transport in via permease (no H+), no gene assigned.
- Co2+ [cytosol] + H+ [periplasm] => H+ [cytosol] + Co2+ [periplasm]. Cobalt (Co+2) transport out via proton antiport (periplasm), encoded by WP_088979325.1 or WP_088979730.1.
- ATP [cytosol] + H2O [cytosol] + Fe2+ [periplasm] => ADP [cytosol] + Fe2+ [cytosol] + H+ [cytosol] + Phosphate [cytosol]. Iron (II) transport via ABC system (periplasm), encoded by WP_088975389.1 or WP_088975623.1.
- Fe2+ [cytosol] + H+ [periplasm] => H+ [cytosol] + Fe2+ [periplasm]. Iron (Fe+2) transport out via proton antiport (periplasm), encoded by WP_088979730.1.
- 4 Fe2+ + 4 H+ + O2 => 4 Fe3+ + 2 H2O in the periplasm. Ferroxidase (EC 1.16.3.1), encoded by WP_088979362.1.
- H+ [periplasm] + Potassium [periplasm] => H+ [cytosol] + Potassium [cytosol]. Potassium transport in via proton symport (periplasm), encoded by WP_088977252.1 or WP_088978073.1.
- Potassium [cytosol] + H+ [periplasm] => H+ [cytosol] + Potassium [periplasm]. Potassium transport out via proton antiport (periplasm), encoded by WP_088976354.1 or WP_088979100.1.
- Mn2+ [cytosol] + H+ [periplasm] => H+ [cytosol] + Mn2+ [periplasm]. Manganese (Mn+2) transport out via proton antiport (periplasm), encoded by WP_088979325.1 or WP_088979730.1.
- ATP [cytosol] + H2O [cytosol] + Mn2+ [periplasm] => ADP [cytosol] + H+ [cytosol] + Mn2+ [cytosol] + Phosphate [cytosol]. Manganese Mn2 transport via ABC system periplasm (EC 3.6.3.35), encoded by WP_088975560.1 and WP_088975561.1 and WP_088979332.1.
- ATP [cytosol] + H2O [cytosol] + Nickel [cytosol] => ADP [cytosol] + H+ [cytosol] + Phosphate [cytosol] + Nickel [periplasm]. Nickle (Ni+2) ABC transporter (periplasm) (EC 3.6.3.24), encoded by WP_088978150.1.
- ATP [cytosol] + H2O [cytosol] + Nickel [periplasm] => ADP [cytosol] + H+ [cytosol] + Nickel [cytosol] + Phosphate [cytosol]. Nickel transport via ABC system (uptake, periplasm) (EC 3.6.3.24), encoded by WP_088977732.1 and WP_088977734.1 and WP_088977735.1.
- Nickel [cytosol] + H+ [periplasm] => H+ [cytosol] + Nickel [periplasm]. Nickle (Ni+2) transport out via proton antiport (periplasm), encoded by WP_088979325.1 or WP_088979730.1.
- ATP [cytosol] + H2O [cytosol] + Zinc [cytosol] => ADP [cytosol] + H+ [cytosol] + Phosphate [cytosol] + Zinc [periplasm]. Zinc (Zn+2) ABC transporter, efflux (periplasm) (EC 3.6.3.5), encoded by WP_088978150.1.
- ATP [cytosol] + H2O [cytosol] + Zinc [periplasm] => ADP [cytosol] + H+ [cytosol] + Phosphate [cytosol] + Zinc [cytosol]. Zinc (Zn+2) transport via ABC system (periplasm) (EC 3.6.3.5), encoded by WP_088975560.1 and WP_088975561.1 and WP_088979332.1.
- Zinc [cytosol] + H+ [periplasm] => H+ [cytosol] + Zinc [periplasm]. Zinc (Zn+2) transport out via proton antiport (periplasm), encoded by WP_088979325.1 or WP_088979730.1.

Subsystem: Inorganic Ion Transport and Metabolism